Cell wall biosynthesis in Prevotella veroralis F0319
Subsystem of AGORA2 Prevotella veroralis F0319, a genome-scale metabolic model of Prevotella veroralis F0319, version 2.01. It holds 32 reactions and 24 genes.
Reactions are grouped by the subsystem they have in other AGORA2 strains.

- CMP + 2 H+ + Plasmenylethanolamine ⇌ 1-Alkenyl-2-acylglycerol + CDP-ethanolamine(1-) in the cytoplasm. R07384, encoded by HMPREF0973_RS04610 or WP_004382829.1.
- Ethanolamine → Acetaldehyde + Ammonium in the cytoplasm. Ethanolamine ammonia-lyase (EC 4.3.1.7), encoded by WP_004382269.1 or HMPREF0973_RS02370.
- Acetyl-CoA + D-Glucosamine 1-phosphate → N-Acetyl-D-glucosamine 1-phosphate + CoA + H+ in the cytoplasm. glucosamine-1-phosphate N-acetyltransferase (EC 2.3.1.157), no gene assigned.
- ATP + Ammonium + Undecaprenyl-diphospho-N-acetylmuramoyl-(N-acetylglucosamine)-L-alanyl-D-glutamyl-L-lysyl-D-alanyl-D-alanine → ADP + H+ + phosphate + Undecaprenyl-diphospho-N-acetylmuramoyl-(N-acetylglucosamine)-L-alanyl-D-glutaminyl-L-lysyl-D-alanyl-D-alanine in the cytoplasm. glutamine synthetase (uaaAgld) (EC 6.3.1.2), encoded by HMPREF0973_RS03595.
- D-Glucosamine 1-phosphate ⇌ D-Glucosamine 6-phosphate in the cytoplasm. phosphoglucosamine mutase (EC 5.4.2.10), encoded by 649761.3.531_3.peg.
- dTDP-4-dehydro-6-deoxy-alpha-D-glucose(2-) → dTDP-4-dehydro-6-deoxy-L-mannose(2-) in the cytoplasm. DTDP-4-Dehydrorhamnose 3, 5-Epimerase (EC 5.1.3.13), encoded by WP_004381789.1 or HMPREF0973_RS00640.
- Myristoyllipoteichoic acid (n=24), linked, unsubstituted + 24 UDP-N-acetyl-alpha-D-glucosamine(2-) ⇌ 24 H+ + Myristoyllipoteichoic acid (n=24), linked, N-acetyl-D-glucosamine + 24 UDP in the cytoplasm. myristoyl-lipoteichoic acid synthesis (n=24), linked, N-acetylglucosamine substituted (EC 2.7.8.-), encoded by HMPREF0973_RS10735.
- Palmitoyllipoteichoic acid (n=24), linked, unsubstituted + 24 UDP-N-acetyl-alpha-D-glucosamine(2-) ⇌ 24 H+ + Palmitoyllipoteichoic acid (n=24), linked, N-acetyl-D-glucosamine + 24 UDP in the cytoplasm. palmitoyl-lipoteichoic acid synthesis (n=24), linked, N-acetylglucosamine substituted (EC 2.7.8.-), encoded by HMPREF0973_RS10735.
- Stearoyllipoteichoic acid (n=24), linked, unsubstituted + 24 UDP-N-acetyl-alpha-D-glucosamine(2-) ⇌ 24 H+ + Stearoyllipoteichoic acid (n=24), linked, N-acetyl-D-glucosamine + 24 UDP in the cytoplasm. stearoyl-lipoteichoic acid synthesis (n=24), linked, N-acetylglucosamine substituted (EC 2.7.8.-), encoded by HMPREF0973_RS10735.
- Anteisopentadecanoyllipoteichoic acid (n=24), linked, unsubstituted + 24 UDP-N-acetyl-alpha-D-glucosamine(2-) ⇌ Anteisopentadecanoyllipoteichoic acid (n=24), linked, N-acetyl-D-glucosamine + 24 H+ + 24 UDP in the cytoplasm. anteisopentadecanoyl-lipoteichoic acid synthesis (n=24), linked, N-acetylglucosamine substituted (EC 2.7.8.-), encoded by HMPREF0973_RS10735.
- Anteisoheptadecanoyllipoteichoic acid (n=24), linked, unsubstituted + 24 UDP-N-acetyl-alpha-D-glucosamine(2-) ⇌ Anteisoheptadecanoyllipoteichoic acid (n=24), linked, N-acetyl-D-glucosamine + 24 H+ + 24 UDP in the cytoplasm. anteisoheptadecanoyl-lipoteichoic acid synthesis (n=24), linked, N-acetylglucosamine substituted (EC 2.7.8.-), encoded by HMPREF0973_RS10735.
- Isotetradecanoyllipoteichoic acid (n=24), linked, unsubstituted + 24 UDP-N-acetyl-alpha-D-glucosamine(2-) ⇌ 24 H+ + Isotetradecanoyllipoteichoic acid (n=24), linked, N-acetyl-D-glucosamine + 24 UDP in the cytoplasm. isotetradecanoyl-lipoteichoic acid synthesis (n=24), linked, N-acetylglucosamine substituted (EC 2.7.8.-), encoded by HMPREF0973_RS10735.
- Isopentadecanoyllipoteichoic acid (n=24), linked, unsubstituted + 24 UDP-N-acetyl-alpha-D-glucosamine(2-) ⇌ 24 H+ + Isopentadecanoyllipoteichoic acid (n=24), linked, N-acetyl-D-glucosamine + 24 UDP in the cytoplasm. isopentadecanoyl-lipoteichoic acid synthesis (n=24), linked, N-acetylglucosamine substituted (EC 2.7.8.-), encoded by HMPREF0973_RS10735.
- Isohexadecanoyllipoteichoic acid (n=24), linked, unsubstituted + 24 UDP-N-acetyl-alpha-D-glucosamine(2-) ⇌ 24 H+ + Isohexadecanoyllipoteichoic acid (n=24), linked, N-acetyl-D-glucosamine + 24 UDP in the cytoplasm. isohexadecanoyl-lipoteichoic acid synthesis (n=24), linked, N-acetylglucosamine substituted (EC 2.7.8.-), encoded by HMPREF0973_RS10735.
- Isoheptadecanoyllipoteichoic acid (n=24), linked, unsubstituted + 24 UDP-N-acetyl-alpha-D-glucosamine(2-) ⇌ 24 H+ + Isoheptadecanoyllipoteichoic acid (n=24), linked, N-acetyl-D-glucosamine + 24 UDP in the cytoplasm. isoheptadecanoyl-lipoteichoic acid synthesis (n=24), linked, N-acetylglucosamine substituted (EC 2.7.8.-), encoded by HMPREF0973_RS10735.
- H+ + NADPH + UDP-N-acetyl-3-O-(1-carboxyvinyl)-D-glucosamine → NADP+ + UDP-N-acetylmuramate in the cytoplasm. UDP-N-acetylenolpyruvoylglucosamine reductase (EC 1.1.1.158), encoded by WP_004382687.1 or HMPREF0973_RS04070.
- L-alanine + ATP + UDP-N-acetylmuramate → ADP + H+ + phosphate + UDP-N-acetylmuramoyl-L-alanine in the cytoplasm. UDP-N-acetylmuramoyl-L-alanine synthetase (EC 6.3.2.8), encoded by HMPREF0973_RS04630.
- ATP + D-Glutamate + UDP-N-acetylmuramoyl-L-alanine → ADP + H+ + phosphate + UDP-N-acetylmuramoyl-L-alanyl-D-glutamate in the cytoplasm. UDP-N-acetylmuramoyl-L-alanyl-D-glutamate synthetase (EC 6.3.2.9), encoded by WP_004382830.1 or HMPREF0973_RS04615.
- ATP + L-lysine + UDP-N-acetylmuramoyl-L-alanyl-D-glutamate ⇌ ADP + H+ + phosphate + UDP-N-acetylmuramoyl-L-alanyl-alpha-D-glutamyl-L-lysine in the cytoplasm. UDP-N-acetylmuramoyl-L-alanyl-D-glutamate:L-lysine ligase, encoded by HMPREF0973_RS06060 or WP_004383211.1.
- meso-2,6-Diaminoheptanedioate + ATP + UDP-N-acetylmuramoyl-L-alanyl-D-glutamate → ADP + H+ + phosphate + UDP-N-acetylmuramoyl-L-alanyl-D-gamma-glutamyl-meso-2,6-diaminopimelate in the cytoplasm. UDP-N-acetylmuramoyl-L-alanyl-D-glutamyl-meso-2,6-diaminopimelate synthetase (EC 6.3.2.13), encoded by HMPREF0973_RS04605.
- D-Alanyl-D-alanine + ATP + UDP-N-acetylmuramoyl-L-alanyl-D-gamma-glutamyl-meso-2,6-diaminopimelate → ADP + H+ + phosphate + UDP-N-acetylmuramoyl-L-alanyl-D-glutamyl-meso-2,6-diaminopimeloyl-D-alanyl-D-alanine in the cytoplasm. UDP-N-acetylmuramoyl-L-alanyl-D-glutamyl-meso-2,6-diaminopimeloyl-D-alanyl-D-alanine synthetase (EC 6.3.2.15), no gene assigned.
- Undecaprenyl phosphate + UDP-N-acetylmuramoyl-L-alanyl-D-glutamyl-meso-2,6-diaminopimeloyl-D-alanyl-D-alanine → Undecaprenyl-diphospho-N-acetylmuramoyl-L-alanyl-D-glutamyl-meso-2,6-diaminopimeloyl-D-alanyl-D-alanine + UMP in the cytoplasm. phospho-N-acetylmuramoyl-pentapeptide-transferase (meso-2,6-diaminopimelate) (EC 2.7.8.13), encoded by WP_004382829.1 or HMPREF0973_RS04610.
- UDP-N-acetyl-alpha-D-glucosamine(2-) + Undecaprenyl-diphospho-N-acetylmuramoyl-L-alanyl-D-glutamyl-meso-2,6-diaminopimeloyl-D-alanyl-D-alanine → H+ + Undecaprenyl-diphospho-N-acetylmuramoyl-(N-acetylglucosamine)-L-ala-D-glu-meso-2,6-diaminopimeloyl-D-ala-D-ala + UDP in the cytoplasm. UDP-N-acetylglucosamine-N-acetylmuramyl-(pentapeptide)pyrophosphoryl-undecaprenol N-acetylglucosamine transferase (EC 2.4.1.227), encoded by WP_039851167.1 or HMPREF0973_RS04625.
- ATP + Ammonium + Undecaprenyl-diphospho-N-acetylmuramoyl-(N-acetylglucosamine)-L-ala-D-glu-meso-2,6-diaminopimeloyl-D-ala-D-ala → ADP + H+ + phosphate + Undecaprenyl-diphospho-N-acetylmuramoyl-(N-acetylglucosamine)-L-alanyl-D-glutaminyl-meso-2,6-diaminopimeloyl-D-alanyl-D-alanine in the cytoplasm. glutamine synthetase (uaagmda) (EC 6.3.1.2), encoded by HMPREF0973_RS03595.
- Peptidoglycan polymer (n-1 subunits) + H+ + Undecaprenyl-diphospho-N-acetylmuramoyl-(N-acetylglucosamine)-L-ala-D-glu-meso-2,6-diaminopimeloyl-D-ala-D-ala → Peptidoglycan polymer (n subunits) + CO2 + Undecaprenyl diphosphate in the cytoplasm. Peptidoglycan subunit synthesis, encoded by HMPREF0973_RS05880.
- H2O + Undecaprenyl diphosphate → H+ + phosphate + Undecaprenyl phosphate in the cytoplasm. undecaprenyl-diphosphatase (EC 3.6.1.27), encoded by HMPREF0973_RS08625.
- UDP-N-acetyl-alpha-D-glucosamine(2-) + Undecaprenyl phosphate → UMP + Undecaprenyl diphospho N-acetyl-glucosamine in the cytoplasm. UDP-N-acetylglucosamine:undecaprenylphosphate N-acetylglucosamine -1-phosphate transferase (EC 2.7.8.33), encoded by HMPREF0973_RS10735.
- UDP-N-acetylmuramoyl-L-alanyl-gamma-D-glutamyl-L-lysyl-D-alanyl-D-alanine + Undecaprenyl phosphate → Undecaprenyl-diphospho-N-acetylmuramoyl-L-alanyl-gamma-D-glutamyl-L-lysyl-D-alanyl-D-alanine + UMP in the cytoplasm. phospho-N-acetylmuramoyl-pentapeptide-transferase (gamma-glutamate) (EC 2.7.8.13), encoded by HMPREF0973_RS04610 or WP_004382829.1.
- Undecaprenyl-diphospho-N-acetylmuramoyl-L-alanyl-gamma-D-glutamyl-L-lysyl-D-alanyl-D-alanine + UDP-N-acetyl-alpha-D-glucosamine(2-) → H+ + Undecaprenyl-diphospho-N-acetylmuramoyl-(N-acetylglucosamine)-L-alanyl-gamma-D-glutamyl-L-lysyl-D-alanyl-D-alanine + UDP in the cytoplasm. UDP-N-acetylglucosamine-N-acetylmuramyl-(pentapeptide)pyrophosphoryl-undecaprenol N-acetylglucosamine transferase (EC 2.4.1.227), encoded by WP_039851167.1 or HMPREF0973_RS04625.
- ATP + Ammonium + Undecaprenyl-diphospho-N-acetylmuramoyl-(N-acetylglucosamine)-L-alanyl-gamma-D-glutamyl-L-lysyl-D-alanyl-D-alanine → ADP + H+ + phosphate + Undecaprenyl-diphospho-N-acetylmuramoyl-(N-acetylglucosamine)-L-alanyl-D-isoglutaminyl-L-lysyl-D-alanyl-D-alanine in the cytoplasm. glutamine synthetase (uaaGgla) (EC 6.3.1.2), encoded by HMPREF0973_RS03595.
- Farnesyl diphosphate + 8 Isopentenyl diphosphate → 8 Diphosphate + Undecaprenyl diphosphate in the cytoplasm. Undecaprenyl diphosphate synthase (EC 2.5.1.31), encoded by HMPREF0973_RS05750 or HMPREF0973_RS05430.
- 2-Octaprenyl-6-methoxy-1,4-benzoquinone + S-Adenosyl-L-methionine → 2-Octaprenyl-3-methyl-6-methoxy-1,4-benzoquinone + S-Adenosyl-L-homocysteine + H+ in the cytoplasm. URFGTT (EC 2.1.1.-), encoded by 649761.3.1279_13.peg.

Genes: HMPREF0973_RS10735, HMPREF0973_RS06060, WP_004383211.1, HMPREF0973_RS04610, WP_004382829.1, WP_004382269.1, HMPREF0973_RS02370, HMPREF0973_RS03595, HMPREF0973_RS05880, 649761.3.531_3.peg, WP_004381789.1, HMPREF0973_RS00640, HMPREF0973_RS04605, WP_039851167.1, HMPREF0973_RS04625, WP_004382830.1, HMPREF0973_RS04615, HMPREF0973_RS04630, WP_004382687.1, HMPREF0973_RS04070, HMPREF0973_RS08625, HMPREF0973_RS05750, HMPREF0973_RS05430, 649761.3.1279_13.peg